Clusters of the STRING functional association network
Organism: Macaca mulatta

Mixed, incl. RNA polymerase II intronic transcription regulatory region sequence-specific DNA binding, and Leucine rich region: ZNF792, ZNF75A, ZNF613, C14orf180, ZNF350
TP53 Regulates Transcription of Genes Involved in Cytochrome C Release, and KRAB domain superfamily: ZNF517, ZNF324, ZNF136, ZNF155, ZNF623
Mixed, incl. SCAN domain superfamily, and Freud, C2 domain: ZNF582, ZSCAN9, ZBED9, TRIM17, ZSCAN32, ZNF174, ZSCAN22, C15H9orf50, ZNF436, ZKSCAN7, ZNF446, TNK1, ZNF397, CC2D1A, PLEKHH2, ZNF891, ZSCAN29, ZNF213, ENSMMUP00000064642, ZSCAN21, ZNF444, ENSMMUP00000068414, PGBD1, ZSCAN18, ZNF620, ZFP41, ZNF565, ZSCAN1, LOC706647, ZKSCAN4, ZNF24, TAFA4
SWI/SNF complex, and JmjC domain-containing: RIOX1, ARID1B, BRD7, BCL7C, DPF1, SMARCE1, SMARCD1, SMARCB1, SMARCC1, ACTL6A, SMARCA4, BCL7A, ARID1A, RRBP1, BRD9, SMARCA2, PHF10, ARID2, PBRM1, PRR13, BICRA, SKIDA1, SMARCD2, DPF3, SS18, SMARCC2, ENSMMUP00000061983, BICRAL, ENSMMUP00000064672, ENSMMUP00000068036, SMARCD3, ENSMMUP00000073151, C16H17orf58, NHSL1, BCL7B, NIBAN2
SCAN domain superfamily, and Freud, C2 domain: ZBED9, TRIM17, ZSCAN32, ZNF174, ZSCAN22, ZNF436, ZKSCAN7, ZNF446, TNK1, ZNF397, CC2D1A, PLEKHH2, ZSCAN29, ZNF213, ENSMMUP00000064642, ZSCAN21, ZNF444, ENSMMUP00000068414, PGBD1, ZSCAN18, ZFP41, ZNF565, ZSCAN1, LOC706647, ZKSCAN4, ZNF24
SCAN domain superfamily, and Freud, C2 domain: ZBED9, ZSCAN32, ZNF174, ZSCAN22, ZNF436, ZNF446, TNK1, ZNF397, CC2D1A, ZSCAN29, ZNF213, ENSMMUP00000064642, ZNF444, ENSMMUP00000068414, PGBD1, ZSCAN18, ZFP41, ZSCAN1, LOC706647, ZKSCAN4, ZNF24
SCAN domain superfamily: ZBED9, ZSCAN32, ZNF174, ZSCAN22, ZNF446, TNK1, ZNF397, ZSCAN29, ZNF213, ENSMMUP00000064642, ZNF444, ENSMMUP00000068414, PGBD1, ZSCAN18, ZSCAN1, ZKSCAN4
SCAN domain superfamily: ZSCAN32, ZNF174, ZNF446, ZNF397, ZKSCAN4
Mixed, incl. Myb/SANT-like DNA-binding domain 4, and DDE transposase sub-family: TNK1, ZSCAN29, ZNF213, ENSMMUP00000068414, PGBD1, ZSCAN18, ZSCAN1
SWI/SNF complex: ARID1B, BRD7, BCL7C, DPF1, SMARCE1, SMARCD1, SMARCB1, SMARCC1, ACTL6A, SMARCA4, BCL7A, ARID1A, BRD9, SMARCA2, PHF10, ARID2, PBRM1, BICRA, SMARCD2, DPF3, SS18, SMARCC2, ENSMMUP00000061983, BICRAL, ENSMMUP00000064672, ENSMMUP00000068036, SMARCD3, ENSMMUP00000073151, NHSL1, BCL7B
KRAB domain superfamily: ZNF566, ZNF283, ZFP14, ZNF665, ZNF583, ZNF549, ZNF571, ZNF677, ZNF569, ZNF329, ZNF550, ZNF559, ZNF605, ZNF568, ZNF773, ZNF829, ZNF570, C4H6orf141, ZNF226, LOC722722, ZNF250, ZFP82, LOC704549, ZNF345, ZFP30, ZNF432
KRAB domain superfamily: ZNF566, ZNF283, ZNF549, ZNF329, ZNF550, ZNF559, ZNF605, ZNF773, ZNF226, ZNF250, ZFP30, ZNF432
KRAB domain superfamily: ZNF549, ZNF550, ZNF559, ZNF773, ZNF250, ZNF432
SWI/SNF complex: ARID1B, BRD7, BCL7C, DPF1, SMARCE1, SMARCD1, SMARCB1, SMARCC1, ACTL6A, SMARCA4, BCL7A, ARID1A, BRD9, SMARCA2, PHF10, ARID2, PBRM1, BICRA, SMARCD2, DPF3, SS18, SMARCC2, ENSMMUP00000064672, SMARCD3, ENSMMUP00000073151
Mixed, incl. Embryonic placenta morphogenesis, and Transcription by RNA polymerase III: ZNF665, ZNF583, ZNF677, ZNF568, ZNF829, ZNF570, LOC722722, ZFP82, LOC704549, ZNF345
Mixed, incl. Embryonic placenta morphogenesis, and Transcription by RNA polymerase III: ZNF583, ZNF568, ZNF829, ZNF570, ZNF345
Mixed, incl. Ly49-like, N-terminal, and Zinc-finger domain of monoamine-oxidase A repressor R1: LOC100424026, ZNF322, CDCA7L, ZNF883, ZNF648
npBAF complex, and DPF1-3, N-terminal domain: ARID1B, BRD7, DPF1, SMARCE1, SMARCD1, SMARCB1, SMARCC1, ACTL6A, SMARCA4, BCL7A, ARID1A, SMARCA2, PHF10, ARID2, PBRM1, SMARCD2, DPF3, SS18, SMARCC2, SMARCD3
Mostly uncharacterized, incl. Guanyl-nucleotide exchange factor complex, and Peptidase M8, leishmanolysin: LMLN, RABL3, DNLZ, TP53TG5, RNF25, TTLL8, MADD, C15H9orf72, LINGO2, NKD2, GOLIM4, VPS13D, CYS1, IQCM, PDE9A, WDR41, GPR68, CDPF1, ZBTB7A, WDR89, RHBDL2, ENSMMUP00000067520, LMLN2, RAB39B, PRR29, MOB3B, STPG1, SMCR8, RAB32
Mixed, incl. Peptidase M8, leishmanolysin, and Guanyl-nucleotide exchange factor complex: LMLN, DNLZ, TP53TG5, MADD, C15H9orf72, LINGO2, IQCM, PDE9A, WDR41, CDPF1, WDR89, ENSMMUP00000067520, LMLN2, RAB39B, PRR29, MOB3B, SMCR8
Guanyl-nucleotide exchange factor complex, and Rab39: C15H9orf72, LINGO2, WDR41, RAB39B, MOB3B, SMCR8
Mixed, incl. Peptidase M8, leishmanolysin, and Protein import into mitochondrial matrix: LMLN, DNLZ, CDPF1, WDR89, ENSMMUP00000067520
npBAF complex, and RSC-type complex: ARID1B, BRD7, SMARCE1, SMARCD1, SMARCB1, SMARCC1, ACTL6A, SMARCA4, ARID1A, SMARCA2, PHF10, ARID2, PBRM1, SMARCD2, SMARCC2
Mostly uncharacterized, incl. Protein STPG4, and BLOC-2 complex binding: RABL3, RNF25, TTLL8, NKD2, GOLIM4, VPS13D, CYS1, GPR68, ZBTB7A, RHBDL2, STPG1, RAB32
Mixed, incl. VPS13, middle RBG modules, and DNA-dependent protein kinase complex: RABL3, RNF25, GOLIM4, VPS13D, ZBTB7A
bBAF complex: ARID1B, SMARCE1, SMARCD1, SMARCB1, SMARCC1, SMARCA4, ARID1A, SMARCA2, SMARCD2, SMARCC2
Mostly uncharacterized, incl. DNA catabolic process, endonucleolytic, and Rap1 signalling: DNASE2B, F6Y253_MACMU, RHBDL3, SIPA1L3, TOGARAM2, TMEM88, TOGARAM1, TMEM39A, LRRK1, CCDC18, LGALS12, KLHDC8A, PKDCC, HHATL, DNASE2, RAPGEF5, FAM118B, NOL4L, TMEM39B, THSD7A, DIPK2B, KLHDC8B, LETM2, RAPGEFL1, VWC2, DNASE1L2, SPATA48, CYBC1, LNPK, C11orf95, RHBDD1, OMP, ENSMMUP00000063403, PRADC1, REEP6, PRR35, PIM3, NOL4, INKA2, DNASE1L1, TMEM71, SIPA1L2, FAM118A, OGFOD3, RHBDD3, FOXA3
Mixed, incl. DNA catabolic process, endonucleolytic, and Cellularization cleavage furrow: DNASE2B, F6Y253_MACMU, TOGARAM2, TMEM88, TOGARAM1, LRRK1, CCDC18, LGALS12, KLHDC8A, PKDCC, HHATL, DNASE2, THSD7A, KLHDC8B, VWC2, DNASE1L2, SPATA48, PRADC1, PRR35, INKA2, DNASE1L1, TMEM71, SIPA1L2, FOXA3
Mixed, incl. Cellularization cleavage furrow, and TOG domain: F6Y253_MACMU, TOGARAM2, TMEM88, TOGARAM1, LRRK1, CCDC18, LGALS12, KLHDC8A, PKDCC, HHATL, KLHDC8B, VWC2, PRADC1, PRR35, TMEM71, SIPA1L2, FOXA3
Mixed, incl. Zinc finger protein 750, and Transmembrane protein 88: F6Y253_MACMU, TMEM88, TOGARAM1, LRRK1, PKDCC, KLHDC8B, VWC2, PRR35, SIPA1L2, FOXA3
Mixed, incl. Zinc finger protein 750, and Cellularization cleavage furrow: F6Y253_MACMU, TOGARAM1, KLHDC8B, PRR35, SIPA1L2
Mixed, incl. Cellularization cleavage furrow, and Muscle cell fate determination: CCDC18, KLHDC8A, HHATL, PRADC1, TMEM71
SMARCC, N-terminal, and Regulation of glucose mediated signaling pathway: SMARCB1, SMARCC1, SMARCA4, ARID1A, SMARCC2
Deoxyribonuclease II, and Deoxyribonuclease I: DNASE2B, DNASE2, THSD7A, SPATA48, DNASE1L1
Mixed, incl. Peptidase S54, rhomboid domain, and Protein FAM118: RHBDL3, SIPA1L3, TMEM39A, RAPGEF5, FAM118B, NOL4L, TMEM39B, DIPK2B, LETM2, RAPGEFL1, CYBC1, LNPK, C11orf95, RHBDD1, OMP, ENSMMUP00000063403, REEP6, PIM3, NOL4, FAM118A, OGFOD3, RHBDD3
Mixed, incl. Peptidase S54, rhomboid domain, and Protein FAM118: RHBDL3, TMEM39A, FAM118B, TMEM39B, LETM2, LNPK, C11orf95, RHBDD1, OMP, ENSMMUP00000063403, REEP6, FAM118A, RHBDD3
Uncharacterised protein family TMEM39, and Protein FAM118: TMEM39A, TMEM39B, LETM2, FAM118A, RHBDD3
Nucleolar protein 4 family, and Divergent protein kinase domain 2A/B: RAPGEF5, NOL4L, DIPK2B, RAPGEFL1, NOL4
Mostly uncharacterized, incl. Tubulinyl-Tyr carboxypeptidase, and Cortical microtubule: SULT1C2, LASP1, VASH2, OC90, TMEM132D, ANKRD54, RABGAP1, MAP4, HHLA1, C2orf69, SIPA1L1, SSB, CLASP2, LHX1, VASH1, MATN1, WDR88, SNX19, CERS5, KNCN, ENSMMUP00000078068, SVBP, PPP1R1B
Mostly uncharacterized, incl. Cortical microtubule, and Protein phosphatase inhibitor 1/DARPP-32: SULT1C2, LASP1, OC90, ANKRD54, HHLA1, SIPA1L1, SSB, CLASP2, LHX1, CERS5, KNCN, ENSMMUP00000078068, PPP1R1B
